Organism: Phyllobacterium bourgognense. Proteins placed by automatic annotation (unreviewed entries).

Sub-pathway: succinyl-CoA from propanoyl-CoA
Step 1 of 3: propionyl-CoA carboxylase (EC 6.4.1.3). Genes: C7476_10578 (A0A368YTR1)
  propanoyl-CoA + hydrogencarbonate + ATP = (S)-methylmalonyl-CoA + ADP + phosphate + H(+) [RHEA:23720]

Pathway: propanoyl-CoA degradation (metabolic intermediate metabolism) in Phyllobacterium bourgognense.
